IMP biosynthesis via de novo pathway in Pararobbsia alpina

Class: Purine metabolism. Proteins placed by automatic annotation (unreviewed entries).

Sub-pathway: IMP from 5-formamido-1-(5-phospho-D-ribosyl)imidazole-4-carboxamide
Step 1 of 1: IMP cyclohydrolase (EC 3.5.4.10); phosphoribosylaminoimidazolecarboxamide formyltransferase (EC 2.1.2.3). Genes: purH (LMG28138_00887, A0A6S7B560)
  IMP + H2O = 5-formamido-1-(5-phospho-D-ribosyl)imidazole-4-carboxamide [RHEA:18445]
  (6R)-10-formyltetrahydrofolate + 5-amino-1-(5-phospho-beta-D-ribosyl)imidazole-4-carboxamide = 5-formamido-1-(5-phospho-D-ribosyl)imidazole-4-carboxamide + (6S)-5,6,7,8-tetrahydrofolate [RHEA:22192]

Sub-pathway: N(1)-(5-phospho-D-ribosyl)glycinamide from 5-phospho-alpha-D-ribose 1-diphosphate
Step 1 of 2: amidophosphoribosyltransferase (EC 2.4.2.14). Genes: purF_1 (LMG28138_02129, A0A6S7B3N9)
  5-phospho-beta-D-ribosylamine + L-glutamate + diphosphate = 5-phospho-alpha-D-ribose 1-diphosphate + L-glutamine + H2O [RHEA:14905]
Step 2 of 2: phosphoribosylamine--glycine ligase (EC 6.3.4.13). Genes: purD (LMG28138_02301, A0A6S7B3G0)
  5-phospho-beta-D-ribosylamine + glycine + ATP = N(1)-(5-phospho-beta-D-ribosyl)glycinamide + ADP + phosphate + H(+) [RHEA:17453]

Sub-pathway: N(2)-formyl-N(1)-(5-phospho-D-ribosyl)glycinamide from N(1)-(5-phospho-D-ribosyl)glycinamide (10-formyl THF route)
Step 1 of 1: phosphoribosylglycinamide formyltransferase 1 (EC 2.1.2.2). Genes: purN (LMG28138_00171, A0A6S7ASP3)
  N(1)-(5-phospho-beta-D-ribosyl)glycinamide + (6R)-10-formyltetrahydrofolate = N(2)-formyl-N(1)-(5-phospho-beta-D-ribosyl)glycinamide + (6S)-5,6,7,8-tetrahydrofolate + H(+) [RHEA:15053]

Sub-pathway: N(2)-formyl-N(1)-(5-phospho-D-ribosyl)glycinamide from N(1)-(5-phospho-D-ribosyl)glycinamide (formate route)
Step 1 of 1: phosphoribosylglycinamide formyltransferase 2 (EC 6.3.1.21). Genes: purT (LMG28138_02285, A0A6S7B3M4)
  N(1)-(5-phospho-beta-D-ribosyl)glycinamide + formate + ATP = N(2)-formyl-N(1)-(5-phospho-beta-D-ribosyl)glycinamide + ADP + phosphate + H(+) [RHEA:24829]

Sub-pathway: 5-amino-1-(5-phospho-D-ribosyl)imidazole from N(2)-formyl-N(1)-(5-phospho-D-ribosyl)glycinamide
Step 1 of 2: phosphoribosylformylglycinamidine synthase (EC 6.3.5.3). Genes: purL (LMG28138_04711, A0A6S7BUH9)
  N(2)-formyl-N(1)-(5-phospho-beta-D-ribosyl)glycinamide + L-glutamine + ATP + H2O = 2-formamido-N(1)-(5-O-phospho-beta-D-ribosyl)acetamidine + L-glutamate + ADP + phosphate + H(+) [RHEA:17129]
Step 2 of 2: phosphoribosylformylglycinamidine cyclo-ligase (EC 6.3.3.1). Genes: purM (LMG28138_00258, A0A6S7BYP3)
  2-formamido-N(1)-(5-O-phospho-beta-D-ribosyl)acetamidine + ATP = 5-amino-1-(5-phospho-beta-D-ribosyl)imidazole + ADP + phosphate + H(+) [RHEA:23032]

Sub-pathway: 5-amino-1-(5-phospho-D-ribosyl)imidazole-4-carboxylate from 5-amino-1-(5-phospho-D-ribosyl)imidazole (N5-CAIR route)
Step 1 of 2: 5-(carboxyamino)imidazole ribonucleotide synthase (EC 6.3.4.18). Genes: purK (LMG28138_01020, A0A6S7AXL6)
  5-amino-1-(5-phospho-beta-D-ribosyl)imidazole + hydrogencarbonate + ATP = 5-carboxyamino-1-(5-phospho-D-ribosyl)imidazole + ADP + phosphate + 2 H(+) [RHEA:19317]
Step 2 of 2: 5-(carboxyamino)imidazole ribonucleotide mutase (EC 5.4.99.18). Genes: purE (LMG28138_01019, A0A6S7C3P8)
  5-carboxyamino-1-(5-phospho-D-ribosyl)imidazole + H(+) = 5-amino-1-(5-phospho-D-ribosyl)imidazole-4-carboxylate [RHEA:13193]

Sub-pathway: 5-amino-1-(5-phospho-D-ribosyl)imidazole-4-carboxamide from 5-amino-1-(5-phospho-D-ribosyl)imidazole-4-carboxylate
Step 1 of 2: phosphoribosylaminoimidazolesuccinocarboxamide synthase (EC 6.3.2.6). Genes: purC (LMG28138_01018, A0A6S7AX36)
  5-amino-1-(5-phospho-D-ribosyl)imidazole-4-carboxylate + L-aspartate + ATP = (2S)-2-[5-amino-1-(5-phospho-beta-D-ribosyl)imidazole-4-carboxamido]succinate + ADP + phosphate + 2 H(+) [RHEA:22628]
Step 2 of 2: adenylosuccinate lyase (EC 4.3.2.2). Genes: purB (LMG28138_00302, A0A6S7B235)
  (2S)-2-[5-amino-1-(5-phospho-beta-D-ribosyl)imidazole-4-carboxamido]succinate = 5-amino-1-(5-phospho-beta-D-ribosyl)imidazole-4-carboxamide + fumarate [RHEA:23920]
  N(6)-(1,2-dicarboxyethyl)-AMP = fumarate + AMP [RHEA:16853]

Sub-pathway: formate from 10-formyl-5,6,7,8-tetrahydrofolate
Step 1 of 1: formyltetrahydrofolate deformylase (EC 3.5.1.10). Genes: purU (LMG28138_02581, A0A6S7B5U8)
  (6R)-10-formyltetrahydrofolate + H2O = (6S)-5,6,7,8-tetrahydrofolate + formate + H(+) [RHEA:19833]
